Carbohydrate-active enzymes of one genome, by CAZy family (locus or protein name [GenBank protein]).
Glycoside Hydrolases (GH) in 12 proteins; GlycosylTransferases (GT) in 28 proteins; Carbohydrate-Binding Modules (CBM) in 8 proteins

GH3
  J9174_07765 (NagZ) (fragment) [QTQ07332.1]
GH13
  J9174_12055 (TreC) [QTQ08080.1]
  J9174_01110 [QTQ08310.1]
  J9174_02290 [QTQ08537.1]
GH73
  J9174_04495 [QTQ08934.1]
  J9174_08720 [QTQ07507.1]
GHnc
  J9174_04190 [QTQ08876.1]
  J9174_05310 [QTQ09091.1]
GT2
  J9174_04520 [QTQ08939.1]
  J9174_04535 [QTQ08942.1]
  J9174_05550 [QTQ09138.1]
GT4
  J9174_04540 [QTQ08943.1]
  J9174_04650 [QTQ08965.1]
  J9174_04565 [QTQ08948.1]
  J9174_04630 [QTQ08961.1]
  J9174_04640 [QTQ08963.1]
  J9174_04510 [QTQ08937.1]
  J9174_04575 [QTQ08950.1]
  J9174_11175 (GtfA) [QTQ07934.1]
  J9174_04620 [QTQ08959.1]
  J9174_11200 (GtfA) [QTQ07939.1]
  J9174_06650 (BshA) [QTQ07125.1]
  J9174_04560 [QTQ08947.1]
  J9174_04585 [QTQ08952.1]
GT5
  J9174_05280 [QTQ09085.1]
GT8
  J9174_11170 (GtfB) (fragment) [QTQ07933.1]
  J9174_11195 (GtfB) [QTQ07938.1]
GT26
  J9174_04125 [QTQ09286.1]
GT28
  J9174_04415 [QTQ08918.1]
  J9174_06450 [QTQ07090.1]
GT35
  J9174_05285 [QTQ09086.1]
GT51
  J9174_08400 [QTQ07447.1]
  J9174_06610 [QTQ07117.1]
  J9174_09725 [QTQ07665.1]
GT119
  J9174_04995 [QTQ09032.1]
  J9174_10810 [QTQ07864.1]
CBM48+GH13
  J9174_05265 (GlgB) [QTQ09082.1]
  J9174_05260 (PulA) [QTQ09081.1]
CBM50
  J9174_10300 [QTQ07774.1]
  J9174_06790 [QTQ07152.1]
CBM50+CBM50
  J9174_03660 [QTQ08778.1]
CBM50+CBM50+CBM50
  J9174_11295 [QTQ07954.1]
CBM50+CBM50+GHnc
  J9174_10850 [QTQ07870.1]
  J9174_10855 [QTQ07871.1]

The entry described above is Macrococcoides canis 19/EPI0118.